Organism: Pseudomonas kuykendallii. Proteins placed by automatic annotation (unreviewed entries).

Sub-pathway: protein N(6)-(lipoyl)lysine from octanoyl-[acyl-carrier-protein]
Step 1 of 2: lipoyl(octanoyl) transferase (EC 2.3.1.181). Genes: lipB (SAMN05216287_1457, A0A1H2W8S1)
  octanoyl-[ACP] + L-lysyl-[protein] = N(6)-octanoyl-L-lysyl-[protein] + holo-[ACP] + H(+) [RHEA:17665]
Step 2 of 2: lipoyl synthase (EC 2.8.1.8). Genes: lipA (SAMN05216287_1458, A0A1H2W7H8)
  [[Fe-S] cluster scaffold protein carrying a second [4Fe-4S](2+) cluster] + N(6)-octanoyl-L-lysyl-[protein] + 2 oxidized [2Fe-2S]-[ferredoxin] + 2 S-adenosyl-L-methionine + 4 H(+) = [[Fe-S] cluster scaffold protein] + N(6)-[(R)-dihydrolipoyl]-L-lysyl-[protein] + 4 Fe(3+) + 2 hydrogen sulfide + 2 5'-deoxyadenosine + 2 L-methionine + 2 reduced [2Fe-2S]-[ferredoxin] [RHEA:16585]

Pathway: protein lipoylation via endogenous pathway (protein modification) in Pseudomonas kuykendallii.
